One subsystem of Planktothrix_rubescens_NIVA-CYA_407_net_KBase_model (jackmeersman/ComputationalBiologyResearch), a genome-scale metabolic model of Planktothrix rubescens: 11 reactions and 8 genes.
The model file names no subsystems; reactions are grouped by the subsystem or pathway that their identifiers have in BiGG, VMH, KEGG or MetaCyc, so a group may be only a fragment of its pathway.

reaction | equation | compartment | EC | gene rule | PMID
Pantoate NADP 2 oxidoreductase | NADP + Pantoate ⇌ NADPH + H+ + 2-Dehydropantoate | cytosol_0 | 1.1.1.169 | kb|g.208432.CDS.396 | -
5 10 Methylenetetrahydrofolate 3 methyl 2 oxobutanoate hydroxymethyltransferase | H2O + 3-Methyl-2-oxobutanoate + 5-10-Methylenetetrahydrofolate ⇌ Tetrahydrofolate + 2-Dehydropantoate | cytosol_0 | 2.1.2.11 | ((kb|g.208432.CDS.3443)) or ((kb|g.208432.CDS.2661)) | -
2,3-Dihydroxy-3-methylbutanoate:NADP+ oxidoreductase (isomerizing) | NADPH + H+ + ALCTT ⇌ NADP + 2,3-Dihydroxy-isovalerate | cytosol_0 | 1.1.1.86 | ((kb|g.208432.CDS.396)) or ((kb|g.208432.CDS.396)) | -
2,3-Dihydroxy-3-methylbutanoate hydro-lyase | 2,3-Dihydroxy-isovalerate → H2O + 3-Methyl-2-oxobutanoate | cytosol_0 | 4.2.1.9 | kb|g.208432.CDS.3781 | -
CoA:apo-[acyl-carrier-protein] pantetheinephosphotransferase | apo-ACP + CoA → Adenosine 3-5-bisphosphate + ACP | cytosol_0 | 2.7.8.-, 2.7.8.7 | unknown gene | -
ATP:pantothenate 4'-phosphotransferase | ATP + PAN → H+ + 4-phosphopantothenate + ADP | cytosol_0 | 2.7.1.33 | unknown gene | -
4 Phosphopantothenate L cysteine ligase | CTP + L-Cysteine + 4-phosphopantothenate → PPi + CMP + 2 H+ + (R)-4'-Phosphopantothenoyl-L-cysteine | cytosol_0 | 6.3.2.5 | kb|g.208432.CDS.1034 | -
N-[(R)-4'-Phosphopantothenoyl]-L-cysteine carboxy-lyase | H+ + (R)-4'-Phosphopantothenoyl-L-cysteine → CO2 + Phosphopantetheine | cytosol_0 | 4.1.1.36 | (kb|g.208432.CDS.1034) and (kb|g.208432.CDS.1034) | -
ATP:pantetheine-4'-phosphate adenylyltransferase | ATP + Phosphopantetheine ⇌ PPi + Dephospho-CoA | cytosol_0 | 2.7.7.3 | ((kb|g.208432.CDS.2895)) or ((kb|g.208432.CDS.1134)) | -
ATP:dephospho-CoA 3'-phosphotransferase | ATP + Dephospho-CoA → ADP + CoA + H+ | cytosol_0 | 2.7.1.24 | kb|g.208432.CDS.1955 | -
4 Phosphopantothenate L cysteine ligase | ATP + L-Cysteine + 4-phosphopantothenate → PPi + AMP + 2 H+ + (R)-4'-Phosphopantothenoyl-L-cysteine | cytosol_0 | 6.3.2.5, 6.3.2.51 | kb|g.208432.CDS.1034 | -

Subsystem: Pantothenate and CoA biosynthesis